LPS lipid A biosynthesis in Listeria grandensis FSL F6-0971

Class: Bacterial outer membrane biogenesis. Proteins placed by automatic annotation (unreviewed entries).

Member: UDP-N-acetylglucosamine diphosphorylase (EC 2.7.7.23); glucosamine-1-phosphate N-acetyltransferase (EC 2.3.1.157). Genes: glmU (PGRAN_13543, W7BFX9)
  N-acetyl-alpha-D-glucosamine 1-phosphate + UTP + H(+) = UDP-N-acetyl-alpha-D-glucosamine + diphosphate [RHEA:13509]
  alpha-D-glucosamine 1-phosphate + acetyl-CoA = N-acetyl-alpha-D-glucosamine 1-phosphate + CoA + H(+) [RHEA:13725]
